A KEGG organism pathway
Organism: Thermococcus onnurineus (Prokaryotes > Archaea > Methanobacteriota > Thermococcus)
Projected from a reference pathway through KEGG orthologs, so not all of it need apply to this organism.

[Interactions and regulation (reference wiring, genes placed by orthology)]
Tungstate is linked to the complex of TON_0016 [tupC] + TON_0015 [tupB] + TON_0014 [tupA] (relation type not given).
Thiamine is linked to the complex of TON_1958 [thiQ] + TON_1959 [thiP] + TON_0963 [thiB] (relation type not given).
Fe3+ is linked to the complex of TON_0985 [afuC] + TON_0984 [afuB] + TON_0983 [afuA] (relation type not given).
Ciprofloxacin/Norfloxacin/Moxifloxacin is linked to the complex of TON_0832 [fluoroquinolone transport system ATP-binding protein] + TON_0831 [fluoroquinolone transport system permease protein] + TON_0830 [fluoroquinolone transport system permease protein] (relation type not given).
Maltose/Maltodextrin is linked to TON_1791 [msmX] (relation type not given).
Galactose oligosaccharide/Cyclomaltodextrin/Maltodextrin is linked to the complex of TON_1791 [msmX] + TON_1793 [ganQ] + TON_1794 [ganP] + TON_1795 [cycB] (relation type not given).
L-Valine/L-Leucine/L-Isoleucine is linked to the complex of TON_0160 [livF] + TON_0161 [livG] + TON_0158 [livM] + TON_0159 [livH] + TON_0162 [livK] (relation type not given).
Melibiose/Raffinose/Isomaltotriose is linked to TON_1791 [msmX] (relation type not given).
Mannitol/D-Sorbitol is linked to TON_1791 [msmX] (relation type not given).
Sucrose/Maltose/alpha,alpha-Trehalose is linked to TON_1791 [msmX] (relation type not given).
Cellobiose is linked to TON_1791 [msmX] (relation type not given).
alpha-1,5-L-Arabinobiose/alpha-1,5-L-Arabinotriose/alpha-1,5-L-Arabinotetraose is linked to TON_1791 [msmX] (relation type not given).
Chitobiose is linked to TON_1791 [msmX] (relation type not given).
D-Glucose/D-Mannose is linked to TON_1791 [msmX] (relation type not given).
Adenosine/Inosine/Uridine is linked to the complex of TON_0594 [bmpA] + TON_0597 [nupC] + TON_0595 [nupA] + TON_0596 [nupB] (relation type not given).
Cobalt ion is linked to the complex of TON_0242 [cbiQ] + TON_0240 [cbiM] + TON_0243 [cbiO] + TON_0241 [cbiN] (relation type not given).
Nickel is linked to the complex of TON_0242 [cbiQ] + TON_0240 [cbiM] + TON_0243 [cbiO] (relation type not given).
Biotin is linked to TON_0973 [bioY] (relation type not given).
Biotin is linked to the complex of TON_0975 [ecfT] + TON_0364 [ecfA1] + TON_0973 [bioY] + TON_0974 [ecfA2] (relation type not given).

[Genes]
TON_0014: ABC transporter tungsten-binding protein [K05772]
TON_0015: Binding-protein-dependent transport systems inner membrane component [K05773]
TON_0016: molybdenum-pterin binding domain protein [K06857; EC 7.3.2.6]
TON_0983: ABC-type iron(III) transport system, periplasmic component [K02012]
TON_0984: ABC-type iron(III) transport system, permease component [K02011]
TON_0985: ABC-type iron(III) transport system, ATPase component [K02010; EC 7.2.2.7]
TON_0963: thiamin-binding periplasmic protein precursor [K02064]
TON_1959: ABC-type iron(III) transport system, permease component [K02063]
TON_1958: Hypothetical sugar-binding transport ATP-binding protein [K02062; EC 7.6.2.15]
TON_1791: ABC-type maltdextrin transport system, ATPase component [K10112; EC 7.5.2.-]
TON_1795: ABC-type maltodextrin transport system [K15770]
TON_1794: Hypothetical sugar transport inner membrane protein (malf-like) [K15771]
TON_1793: ABC-type maltodextrin transport system, permease component [K15772]
TON_0594: sugar binding protein [K07335]
TON_0596: ABC-type transport system, permease component [K23535]
TON_0597: ABC-type transport system, permease component [K23536]
TON_0595: ABC-type transport system, ATPase component [K23537]
TON_0162: branched-chain amino acid ABC transporter, periplasmic binding protein (braC-4) [K01999]
TON_0159: hypothetical branched-chain amino acid transport ATP-binding protein livH [K01997]
TON_0158: hypothetical branched-chain amino acid transport ATP-binding protein livM [K01998]
TON_0161: Hypothetical branched-chain amino acid transport ATP-binding protein livG [K01995]
TON_0160: hypothetical branched-chain amino acid transport ATP-binding protein livF [K01996]
TON_0241: hypothetical membrane protein, conserved [K02009]
TON_0240: ABC-type cobalt transport system, CbiM permease component [K02007]
TON_0242: ABC-type cobalt transport system, CbiQ permease component [K02008]
TON_0243: ABC-type cobalt transport system, ATPase component [K02006]
TON_0973: hypothetical protein [K03523]
TON_0975: ABC-type cobalt transport system, permease component [K16785]
TON_0364: hypothetical cobalt transport ATP-binding protein [K16786; EC 7.-.-.-]
TON_0974: ABC-type cobalt transport system, ATPase component [K16787; EC 7.-.-.-]
TON_0830: Hypothetical permease [K16905]
TON_0831: hypothetical membrane protein, conserved [K16906]
TON_0832: ATP-binding transport protein [K16907; EC 7.6.2.-]

Name of this pathway: ABC transporters - Thermococcus onnurineus
KEGG pathway ton02010
Class: Environmental Information Processing > Membrane transport
